CO2 fixation into oxaloacetate (anaplerotic)

Organism: Zea mays Ki3
Source: MaizeGDB_E2P2_Ki3 E2P2 pathway table (computationally predicted pathway/genome database)

Steps:
1. CO2 + H2O <=> hydrogen carbonate + H+ (EC 4.2.1.1; RXN0-5224)
   enzyme: carbonic anhydrase, encoded by Zm00029ab039020, Zm00029ab039030, Zm00029ab085460, Zm00029ab095440, Zm00029ab103400, Zm00029ab104080, Zm00029ab164480, Zm00029ab164500, Zm00029ab182730, Zm00029ab204030, Zm00029ab330660, Zm00029ab374630, Zm00029ab405180
2. phosphoenolpyruvate + hydrogen carbonate => phosphate + oxaloacetate (EC 4.1.1.31; PEPCARBOX-RXN)
   enzyme: phosphoenolpyruvate carboxylase, encoded by Zm00029ab128680, Zm00029ab130390, Zm00029ab145930, Zm00029ab167450, Zm00029ab211710, Zm00029ab248210, Zm00029ab286640, Zm00029ab324480, Zm00029ab386580, Zm00029ab400250, Zm00029ab447860

Genes (24): Zm00029ab039020, Zm00029ab039030, Zm00029ab085460, Zm00029ab095440, Zm00029ab103400, Zm00029ab104080, Zm00029ab164480, Zm00029ab164500, Zm00029ab182730, Zm00029ab204030, Zm00029ab330660, Zm00029ab374630, Zm00029ab405180, Zm00029ab128680, Zm00029ab130390, Zm00029ab145930, Zm00029ab167450, Zm00029ab211710, Zm00029ab248210, Zm00029ab286640, Zm00029ab324480, Zm00029ab386580, Zm00029ab400250, Zm00029ab447860

Identifier: PWYQT-4429
Synonyms: CO2 fixation into oxaloacetic acid (anaplerotic)
Pathway class: CO2 Fixation
Evidence in the reference record: experimental
References: PMID 12913167

Summary (from the reference record of this pathway):
This anapleurotic pathway replenishes the intermediates of the TCA cycle II (plants and fungi). Whereas in the leaves of C4 and CAM plants, the phosphoenolpyruvate carboxylase catalyzes the primary fixation of atmospheric CO2, in most non-photosynthetic tissues and in the leaves of C3 plants, it is the major anapleurotic enzyme for the replenishement of intermediates of the TCA cycle via oxaloacetate. A number of genes have been identified in Arabidopsis thaliana that are predicted to encore phosphoenolpyruvate carboxylases [PMID 16283377]. However, to date, none of their gene products have been confirmed to catalyze the predicted activity.
